Pathway: Basal transcription factors - Rhinopithecus roxellana (golden snub-nosed monkey)
KEGG pathway rro03022
Organism: Rhinopithecus roxellana (golden snub-nosed monkey) (Eukaryotes > Animals > Mammals > Primates)
Derived from the reference map by orthology, which does not show that the pathway is active here.
Class: Genetic Information Processing > Transcription

[Genes]
GTF2A1 (104663331): transcription initiation factor IIA subunit 1 isoform X1 [K03122]
GTF2A1L (104668944): TFIIA-alpha and beta-like factor isoform X1 [K03122]
GTF2A2 (104670880): transcription initiation factor IIA subunit 2 [K03123]
GTF2B (104660431): transcription initiation factor IIB [K03124]
TBP (104674401): TATA-box-binding protein [K03120]
TBPL2 (104669139): TATA box-binding protein-like protein 2 [K03120]
TBPL1 (104678239): TATA box-binding protein-like protein 1 [K03120]
TAF1 (104657094): LOW QUALITY PROTEIN: transcription initiation factor TFIID subunit 1 [K03125; EC 2.3.1.48, 2.7.11.1]
TAF2 (104657918): transcription initiation factor TFIID subunit 2 isoform X2 [K03128]
TAF7L (104659578): transcription initiation factor TFIID subunit 7-like isoform X1 [K03132]
TAF7 (104681802): transcription initiation factor TFIID subunit 7 [K03132]
TAF8 (104667311): transcription initiation factor TFIID subunit 8 isoform X3 [K14649]
TAF3 (104682666): transcription initiation factor TFIID subunit 3 isoform X1 [K14650]
TAF10 (104678309): transcription initiation factor TFIID subunit 10 isoform X1 [K03134]
TAF5L (104670696): TAF5-like RNA polymerase II p300/CBP-associated factor-associated factor 65 kDa subunit 5L isoform X1 [K03130]
TAF5 (104656539): transcription initiation factor TFIID subunit 5 isoform X1 [K03130]
TAF4B (104676059): transcription initiation factor TFIID subunit 4B isoform X2 [K03129]
TAF4 (104663886): transcription initiation factor TFIID subunit 4 isoform X1 [K03129]
TAF12 (104675697): transcription initiation factor TFIID subunit 12 isoform X1 [K03126]
TAF6 (104673594): transcription initiation factor TFIID subunit 6 [K03131]
TAF6L (104679333): TAF6-like RNA polymerase II p300/CBP-associated factor-associated factor 65 kDa subunit 6L [K03131]
104674542: transcription initiation factor TFIID subunit 9-like [K14535]
TAF9 (104675633): transcription initiation factor TFIID subunit 9 [K14535]
TAF9B (104682772): transcription initiation factor TFIID subunit 9B isoform X2 [K03133]
TAF11 (104682844): transcription initiation factor TFIID subunit 11 isoform X1 [K03135]
104656654: putative TAF11-like protein ENSP00000332601 [K03135]
104656655: putative TAF11-like protein ENSP00000332601 [K03135]
104668224: transcription initiation factor TFIID subunit 11-like [K03135]
104655794: transcription initiation factor TFIID subunit 13 [K03127]
104669754: transcription initiation factor TFIID subunit 13 [K03127]
TAF15 (104679575): TATA-binding protein-associated factor 2N isoform X1 [K14651]
GTF2E1 (104680976): general transcription factor IIE subunit 1 [K03136]
GTF2E2 (104668227): transcription initiation factor IIE subunit beta [K03137]
GTF2F1 (104665372): general transcription factor IIF subunit 1 [K03138]
GTF2F2 (104666059): general transcription factor IIF subunit 2 [K03139; EC 5.6.2.-]
GTF2H1 (104667646): general transcription factor IIH subunit 1 [K03141]
GTF2H2 (104675637): general transcription factor IIH subunit 2 [K03142]
GTF2H3 (104666327): general transcription factor IIH subunit 3 isoform X1 [K03143]
GTF2H4 (104666205): general transcription factor IIH subunit 4 isoform X2 [K03144]
ERCC3 (104662432): general transcription and DNA repair factor IIH helicase subunit XPB [K10843; EC 5.6.2.4]
ERCC2 (104673446): general transcription and DNA repair factor IIH helicase subunit XPD isoform X1 [K10844; EC 5.6.2.3]
GTF2H5 (104676660): general transcription factor IIH subunit 5 [K10845]
CDK7 (104675629): cyclin-dependent kinase 7 isoform X1 [K02202; EC 2.7.11.22, 2.7.11.23]
MNAT1 (104655233): CDK-activating kinase assembly factor MAT1 [K10842]
CCNH (104655277): cyclin-H isoform X1 [K06634]
104677756: general transcription factor II-I-like [K03121]
GTF2I (104681250): general transcription factor II-I isoform X1 [K03121]

[Related pathways]
RNA polymerase; Nucleotide excision repair
